Organism: Sphingomonas aerophila. Proteins placed by automatic annotation (unreviewed entries).

Sub-pathway: XMP from IMP
Step 1 of 1: IMP dehydrogenase (EC 1.1.1.205). Genes: guaB (FHS94_001485, A0A7W9ETX0)
  IMP + NAD(+) + H2O = XMP + NADH + H(+) [RHEA:11708]

Pathway: XMP biosynthesis via de novo pathway (purine metabolism) in Sphingomonas aerophila.
